One subsystem of EMBL GEMs Aliagarivorans marinus DSM 23064, a genome-scale metabolic model of Aliagarivorans marinus DSM 23064: 27 reactions and 29 genes.
The model file names no subsystems; reactions are grouped by the subsystem or pathway that their identifiers have in BiGG, VMH, KEGG or MetaCyc, so a group may be only a fragment of its pathway.

1. Acetylornithine transaminase, EC 2.6.1.11
   N2-Acetyl-L-ornithine + 2-Oxoglutarate ⇌ N-Acetyl-L-glutamate 5-semialdehyde + L-Glutamate  (cytosol)
   Genes: WP_026972216.1 or WP_051333555.1

2. N-acetyl-g-glutamyl-phosphate reductase, EC 1.2.1.38
   N-Acetyl-L-glutamate 5-semialdehyde + NADP+ + Phosphate ⇌ N-Acetyl-L-glutamyl 5-phosphate + H+ + NADPH  (cytosol)
   Genes: WP_026971869.1

3. N-acetylglutamate synthase, EC 2.3.1.1
   Acetyl-CoA + L-Glutamate → N-Acetyl-L-glutamate + CoA + H+  (cytosol)
   Genes: WP_035479024.1 or WP_051333379.1

4. Acetylglutamate kinase, EC 2.7.2.8
   N-Acetyl-L-glutamate + ATP → N-Acetyl-L-glutamyl 5-phosphate + ADP  (cytosol)
   Genes: WP_051333509.1

5. Glutamate 5-kinase, EC 2.7.2.11
   ATP + L-Glutamate → ADP + L-Glutamate 5-phosphate  (cytosol)
   Genes: WP_026970422.1

6. Glutamate-5-semialdehyde dehydrogenase, EC 1.2.1.41
   L-Glutamate 5-phosphate + H+ + NADPH → L-Glutamate 5-semialdehyde + NADP+ + Phosphate  (cytosol)
   Genes: WP_026970421.1

7. L-glutamate 5-semialdehyde dehydratase (spontaneous)
   L-Glutamate 5-semialdehyde → 1-Pyrroline-5-carboxylate + H+ + H2O  (cytosol)
   Genes: none (spontaneous)

8. 1-pyrroline-5-carboxylate dehydrogenase, EC 1.5.1.12
   1-Pyrroline-5-carboxylate + 2 H2O + NAD+ → L-Glutamate + H+ + NADH  (cytosol)
   Genes: WP_026971083.1

9. Pyrroline-5-carboxylate reductase, EC 1.5.1.2
   1-Pyrroline-5-carboxylate + 2 H+ + NADPH → NADP+ + L-Proline  (cytosol)
   Genes: WP_026971702.1

10. Proline dehydrogenase, EC 1.5.99.8
   FAD + L-Proline → 1-Pyrroline-5-carboxylate + FADH2 + H+  (cytosol)
   Genes: WP_026971083.1

11. Aminopeptidase (pro-gly)
   H2O + L-Prolinylglycine → Glycine + L-Proline  (cytosol)
   Genes: WP_026970424.1 or WP_026970961.1 or WP_026972087.1 or WP_026972582.1

12. Carbamoyl-phosphate synthase (glutamine-hydrolysing), EC 6.3.5.5
   2 ATP + L-Glutamine + H2O + Bicarbonate → 2 ADP + Carbamoyl phosphate + L-Glutamate + 2 H+ + Phosphate  (cytosol)
   Genes: WP_026973046.1 or WP_026973047.1 or (WP_026973046.1 and WP_026973047.1)

13. Ornithine carbamoyltransferase, EC 2.1.3.3
   Carbamoyl phosphate + Ornithine ⇌ L-Citrulline + H+ + Phosphate  (cytosol)
   Genes: WP_026971870.1

14. Argininosuccinate synthase, EC 6.3.4.5
   L-Aspartate + ATP + L-Citrulline → AMP + N(omega)-(L-Arginino)succinate + H+ + Diphosphate  (cytosol)
   Genes: WP_026959675.1 or WP_026971871.1

15. Argininosuccinate lyase, EC 4.3.2.1
   N(omega)-(L-Arginino)succinate ⇌ L-Arginine + Fumarate  (cytosol)
   Genes: WP_026971871.1

16. Arginine decarboxylase, EC 4.1.1.19
   L-Arginine + H+ → Agmatine + CO2  (cytosol)

17. Agmatinase, EC 3.5.3.11
   Agmatine + H2O → Putrescine + Urea  (cytosol)
   Genes: WP_026972003.1 or WP_026972123.1

18. Putrescine Transaminase, EC 2.6.1.82
   2-Oxoglutarate + Putrescine → 4-Aminobutanal + L-Glutamate  (cytosol)
   Genes: WP_051333555.1

19. Aminobutyraldehyde dehydrogenase, EC 1.2.1.3
   4-Aminobutanal + H2O + NAD+ → 4-Aminobutanoate + 2 H+ + NADH  (cytosol)
   Genes: WP_026971295.1

20. 4-aminobutyrate transaminase, EC 2.6.1.19
   4-Aminobutanoate + 2-Oxoglutarate → L-Glutamate + Succinic semialdehyde  (cytosol)
   Genes: WP_026972133.1 or WP_051333555.1

21. Succinate-semialdehyde dehydrogenase (NAD), EC 1.2.1.24
   H2O + NAD+ + Succinic semialdehyde → 2 H+ + NADH + Succinate  (cytosol)
   Genes: WP_026972351.1

22. Succinate-semialdehyde dehydrogenase (NADP), EC 1.2.1.79
   H2O + NADP+ + Succinic semialdehyde → 2 H+ + NADPH + Succinate  (cytosol)
   Genes: WP_026971794.1 or WP_026972351.1

23. Arginine succinyltransferase, EC 2.3.1.109
   L-Arginine + Succinyl-CoA → CoA + H+ + N2-Succinyl-L-arginine  (cytosol)
   Genes: WP_026972217.1

24. Succinylarginine dihydrolase, EC 3.5.3.23
   2 H+ + 2 H2O + N2-Succinyl-L-arginine → CO2 + 2 Ammonium + N2-Succinyl-L-ornithine  (cytosol)
   Genes: WP_026972216.1 or WP_026972498.1

25. Succinylornithine transaminase, EC 2.6.1.81
   2-Oxoglutarate + N2-Succinyl-L-ornithine → L-Glutamate + N2-Succinyl-L-glutamate 5-semialdehyde  (cytosol)
   Genes: WP_026972216.1

26. Succinylglutamic semialdehyde dehydrogenase, EC 1.2.1.71
   H2O + NAD+ + N2-Succinyl-L-glutamate 5-semialdehyde → 2 H+ + NADH + N2-Succinyl-L-glutamate  (cytosol)
   Genes: WP_026972218.1

27. Succinylglutamate desuccinylase, EC 3.5.1.96
   H2O + N2-Succinyl-L-glutamate → L-Glutamate + Succinate  (cytosol)
   Genes: WP_084429282.1

Subsystem: Arginine and proline metabolism